Organism: Vibrio parahaemolyticus RIMD 2210633 RIMD 2210633 sub RIMD 2210633, genome GCF_000196095.1 (Gammaproteobacteria); 5 of 6 orthologous groups of one pathway present.

- GlnA, Glutamine synthetase (COG0174; EC 6.3.1.2): VP_RS00595 (WP_005456818.1, 469 aa), VP_RS08555 (WP_005464574.1, 447 aa)
  L-glutamate + NH4(+) + ATP = L-glutamine + ADP + phosphate + H(+)
- GltB1, Glutamate synthase domain 1 (COG0067; EC 1.4.1.13): VP_RS02305 (WP_005461215.1, 1487 aa), VP_RS02315 (WP_005480840.1, 1517 aa)
  2 L-glutamate + NADP(+) = L-glutamine + 2-oxoglutarate + NADPH + H(+)
- GltB2, Glutamate synthase domain 2 (COG0069; EC 1.4.1.13): VP_RS02305 (WP_005461215.1, 1487 aa), VP_RS02315 (WP_005480840.1, 1517 aa), VP_RS18850 (WP_011106349.1, 513 aa)
  2 L-glutamate + NADP(+) = L-glutamine + 2-oxoglutarate + NADPH + H(+)
- GltB3, Glutamate synthase domain 3 (COG0070; EC 1.4.1.13): VP_RS02305 (WP_005461215.1, 1487 aa), VP_RS02315 (WP_005480840.1, 1517 aa)
  2 L-glutamate + NADP(+) = L-glutamine + 2-oxoglutarate + NADPH + H(+)
- GltD, NADPH-dependent glutamate synthase small chain (COG0493; EC 1.4.1.13): VP_RS02300 (WP_005461217.1, 470 aa), VP_RS02310 (WP_005480842.1, 489 aa), VP_RS05825 (WP_005462308.1, 598 aa), VP_RS10450 (WP_021451165.1, 670 aa), VP_RS17555 (WP_005482725.1, 1422 aa)
  2 L-glutamate + NADP(+) = L-glutamine + 2-oxoglutarate + NADPH + H(+)
Not found in this genome: GdhA (COG0334)

Pathway or system: Glutamine biosynthesis.
